EMBL GEMs Ectothiorhodospira marina DSM 241: Transport, Outer Membrane
Organism: Ectothiorhodospira marina DSM 241
34 reactions and 7 genes.
The model file names no subsystems; reactions are grouped by the subsystem or pathway that their identifiers have in BiGG, VMH, KEGG or MetaCyc, so a group may be only a fragment of its pathway.

1. 3-methylbutanoic acid transport via diffusion (extracellular to periplasm) (3MBtex)
   3-Methylbutanoic acid [extracellular space] <-> 3-Methylbutanoic acid [periplasm]
   Genes: WP_090254949.1

2. 4-Hydroxybenzoate transport (extracellular) (4HBZtex)
   4-Hydroxybenzoate [extracellular space] <-> 4-Hydroxybenzoate [periplasm]
   Genes: WP_090254949.1

3. Adenosine transport via diffusion (extracellular to periplasm) (ADNtex)
   Adenosine [extracellular space] <-> Adenosine [periplasm]

4. Arsenate transporter (extracellular to periplasm) (ASO4tex)
   Arsenate [extracellular space] <-> Arsenate [periplasm]
   Genes: WP_090254949.1

5. CHOLS LPAREN ex RPAREN (CHOLS_ex)
   Choline sulfate [extracellular space] <-> Choline sulfate [periplasm]
   Genes: WP_090252682.1

6. Chloramphenicol transport via TolC system (CMtpp)
   Chloramphenicol [periplasm] + H+ [periplasm] -> H+ [cytosol] + Chloramphenicol [extracellular space]
   Genes: WP_090250258.1 and WP_090250260.1 and WP_090250701.1

7. Deoxyadenosine transport via diffusion (extracellular to periplasm) (DADNtex)
   Deoxyadenosine [extracellular space] <-> Deoxyadenosine [periplasm]

8. Deoxycytidine transport via diffusion (extracellular to periplasm) (DCYTtex)
   Deoxycytidine [extracellular space] <-> Deoxycytidine [periplasm]

9. Fatty acid (dodecanoate) transport via facilitated irreversible diffusion (extracellular to periplasm) (DDCAtexi)
   Dodecanoate (n-C12:0) [extracellular space] -> Dodecanoate (n-C12:0) [periplasm]
   Genes: WP_090254067.1

10. Doxorubicin transport via TolC system (DOXRBCNtpp)
   Doxorubicin [periplasm] + H+ [periplasm] -> H+ [cytosol] + Doxorubicin [extracellular space]
   Genes: WP_090250258.1 and WP_090250260.1 and WP_090250701.1

11. Fe-enterobactin transport via ton system (extracellular) (FEENTERtonex)
   Fe-enterobactin [extracellular space] + H+ [periplasm] -> H+ [cytosol] + Fe-enterobactin [periplasm]

12. Fusidic acid transport via TolC system (FUSAtpp)
   Fusidic acid [periplasm] + H+ [periplasm] -> H+ [cytosol] + Fusidic acid [extracellular space]
   Genes: WP_090250258.1 and WP_090250260.1 and WP_090250701.1

13. Guanine transport via diffusion (extracellular to periplasm) (GUAtex)
   Guanine [extracellular space] <-> Guanine [periplasm]
   Genes: WP_090254949.1

14. Bicarbonate transport via diffusion (extracellular to periplasm) (HCO3tex)
   Bicarbonate [extracellular space] <-> Bicarbonate [periplasm]

15. Hexadecanoate transport via facilitated irreversible diffusion (extracellular to periplasm) (HDCAtexi)
   Hexadecanoate (n-C16:0) [extracellular space] -> Hexadecanoate (n-C16:0) [periplasm]
   Genes: WP_090254067.1

16. Hexadecenoate transport via facilitated irreversible diffusion (extracellular to periplasm) (HDCEAtexi)
   Hexadecenoate (n-C16:1) [extracellular space] -> Hexadecenoate (n-C16:1) [periplasm]
   Genes: WP_090254067.1

17. 4-hydroxyphenylacetate transport via diffusion (extracellular to periplasm) (HPAtex)
   4-Hydroxyphenylacetate [extracellular space] <-> 4-Hydroxyphenylacetate [periplasm]
   Genes: WP_090254482.1

18. Isobutyrate transport via diffusion (extracellular to periplasm) (IBTtex)
   Isobutyrate [extracellular space] <-> Isobutyrate [periplasm]
   Genes: WP_090254949.1

19. Inosine transport via diffusion (extracellular to periplasm) (INStex)
   Inosine [extracellular space] <-> Inosine [periplasm]

20. KDO(2)-lipid IV A transport via vector (periplasm to extracellular) (K2L4Atex)
   KDO(2)-lipid IV(A) [periplasm] -> KDO(2)-lipid IV(A) [extracellular space]

21. Minocycline transport via TolC system (MINCYCtpp)
   H+ [periplasm] + Minocycline [periplasm] -> H+ [cytosol] + Minocycline [extracellular space]
   Genes: WP_090250258.1 and WP_090250260.1 and WP_090250701.1

22. Octadecanoate transport via facilitated irreversible diffusion (extracellular to periplasm) (OCDCAtexi)
   Octadecanoate (n-C18:0) [extracellular space] -> Octadecanoate (n-C18:0) [periplasm]
   Genes: WP_090254067.1

23. Octadecenoate (n-C18:1) transport via facilitated irreversible diffusion (extracellular to periplasm) (OCDCEAtexi)
   Octadecenoate (n-C18:1) [extracellular space] -> Octadecenoate (n-C18:1) [periplasm]
   Genes: WP_090254067.1

24. Oxalate:Formate antiporter (extracellular to periplasm) (OXFOtex)
   Oxalate [extracellular space] <-> Oxalate [periplasm]
   Genes: WP_090254949.1

25. Protoheme transport irreversible out via diffusion (periplasm to extracellular) (PHEMEtiex)
   Protoheme [periplasm] -> Protoheme [extracellular space]

26. Toluene  outer membrane porin transport (TOLtex)
   Toluene [extracellular space] <-> Toluene [periplasm]
   Genes: WP_090254067.1 or WP_090254949.1

27. Tetradecanoate transport via facilitated irreversible diffusion (extracellular to periplasm) (TTDCAtexi)
   Tetradecanoate (n-C14:0) [extracellular space] -> Tetradecanoate (n-C14:0) [periplasm]
   Genes: WP_090254067.1

28. Tetradecenoate transport via facilitated irreversible diffusion (extracellular to periplasm) (TTDCEAtexi)
   Tetradecenoate (n-C14:1) [extracellular space] -> Tetradecenoate (n-C14:1) [periplasm]
   Genes: WP_090254067.1

29. Tetracycline transport via TolC system (TTRCYCtpp)
   H+ [periplasm] + Tetracycline [periplasm] -> H+ [cytosol] + Tetracycline [extracellular space]
   Genes: WP_090250258.1 and WP_090250260.1 and WP_090250701.1

30. Uridine transport via diffusion (extracellular to periplasm) (URItex)
   Uridine [extracellular space] <-> Uridine [periplasm]

31. Novobiocin transport via diffusion (extracellular to periplasm) (NOVBCNtex)
   Novobiocin [extracellular space] <-> Novobiocin [periplasm]
   Genes: none (spontaneous)

32. Novobiocin transport via TolC system (NOVBCNtpp)
   H+ [periplasm] + Novobiocin [periplasm] -> H+ [cytosol] + Novobiocin [extracellular space]
   Genes: WP_090250258.1 and WP_090250260.1 and WP_090250701.1

33. Rifampin transport via diffusion (extracellular to periplasm) (RFAMPtex)
   Rifampin [extracellular space] <-> Rifampin [periplasm]
   Genes: none (spontaneous)

34. Rifampin transport via TolC system (RFAMPtpp)
   H+ [periplasm] + Rifampin [periplasm] -> H+ [cytosol] + Rifampin [extracellular space]
   Genes: WP_090250258.1 and WP_090250260.1 and WP_090250701.1

Genes: WP_090254949.1, WP_090252682.1, WP_090250258.1, WP_090250260.1, WP_090250701.1, WP_090254067.1, WP_090254482.1